Pathway: Novobiocin biosynthesis - Magnetospirillum sp. XM-1
KEGG pathway magx00401
Organism: Magnetospirillum sp. XM-1 (Prokaryotes > Bacteria > Alphaproteobacteria > Magnetospirillum)
Genes are placed on KEGG's reference pathway by orthology. The organism may not use every step.
Class: Metabolism > Biosynthesis of other secondary metabolites

Reactions
* L-Tyrosine <=> 3-(4-Hydroxyphenyl)pyruvate. L-Tyrosine + 2-Oxoglutarate <=> 3-(4-Hydroxyphenyl)pyruvate + L-Glutamate (R00734, EC 2.6.1.1, 2.6.1.9). Catalysed by aspartate aminotransferase: aatA (XM1_0116); histidinol-phosphate aminotransferase: hisC (XM1_1376), hisC (XM1_0969).
* Prephenate => 3-(4-Hydroxyphenyl)pyruvate. Prephenate + NAD+ <=> 3-(4-Hydroxyphenyl)pyruvate + CO2 + NADH + H+ (R01728, EC 1.3.1.12). Catalysed by cyclohexadieny/prephenate dehydrogenase: tyrC (XM1_1375).
